# Flavin Biosynthesis (PW484907)

Organism: Campylobacter hyointestinalis subsp. hyointestinalis LMG 9260
Category: Metabolic
Propagated by homology from PW001971

## Proteins
ATP synthase subunit alpha

## Genes in the diagram
atpA

## Compounds and other labels in the diagram
1-Deoxy-L-glycero-tetrulose 4-phosphate; 2,5-Diamino-6-(5'-phosphoribosylamino)-4-pyrimidineone; 2,5-Diamino-6-hydroxy-4-(5-phosphoribosylamino)pyrimidine; 3,4-Dihydroxy-2-butanone-4-P; 4Fe-4S; 5-Amino-6-(5'-phosphoribitylamino)uracil; 5-Amino-6-(5'-phosphoribosylamino)uracil; 5-Amino-6-ribitylamino uracil; 6,7-Dimethyl-8-(1-D-ribityl)lumazine; Adenosine diphosphate; Adenosine triphosphate; Ammonium; D-Ribulose 5-phosphate; FAD; Flavin Mononucleotide; Formic acid; Guanosine triphosphate; Hydrogen Ion; Magnesium; NADP; NADPH; Phosphate; Pyrophosphate; Riboflavin; Riboflavin reduced; Siroheme; Water

## Summary
The process of flavin biosynthesis starts with GTP being metabolized by interacting with 3 molecules of water through a GTP cyclohydrolase resulting in a release of formic acid, a pyrophosphate, two hydrog ions and 2,5-diamino-6-(5-phospho-D-ribosylamino)pyrimidin-4(3H)-one or 2,5-Diamino-6-hydroxy-4-(5-phosphoribosylamino)pyrimidine. Either of these compounds interacts with a water molecule and a hydrogen ion through a fused diaminohydroxyphosphoribosylaminopyrimidine deaminase / 5-amino-6-(5-phosphoribosylamino)uracil reductase resulting in an ammonium and 5-amino-6-(5-phospho-D-ribosylamino)uracil. This compound then interacts with a hydrogen ion through a NADPH dependent fused diaminohydroxyphosphoribosylaminopyrimidine deaminase / 5-amino-6-(5-phosphoribosylamino)uracil reductase resulting in the release of a NADP and a 5-amino-6-(5-phospho-D-ribitylamino)uracil. This compound then interacts with a water molecule through a 5-amino-6-(5-phospho-D-ribitylamino)uracil phosphatase resulting in a release of a phosphate, and a 5-amino-6-(D-ribitylamino)uracil. D-ribulose 5-phosphate interacts with a3,4-dihydroxy-2-butanone 4-phosphate synthase resulting in the release of formic acid, a hydrogen ion and 1-deoxy-L-glycero-tetrulose 4-phosphate. A 5-amino-6-(D-ribitylamino)uracil and 1-deoxy-L-glycero-tetrulose 4-phosphate interact through a 6,7-dimethyl-8-ribityllumazine synthase resulting in the release of 2 water molecules, a phosphate, a hydrogen ion and a 6,7-dimethyl-8-(1-D-ribityl)lumazine. The latter compound then interacts with a hydrogen ion through a riboflavin synthase resulting in the release of a riboflavin and a 5-amino-6-(d-ribitylamino)uracil. The riboflavin is then phosphorylated through an ATP dependent riboflavin kinase resulting in the release of a ADP, a hydrogen ion and a FLAVIN MONONUCLEOTIDE. The flavin mononucleotide interad with a hydrogen ion and an ATP through the riboflavin kinase resulting in the release of a pyrophosphate and Flavin Adenine dinucleotide. This compound is then exported into the periplasm through a FMN/FAD exporter.